# Protein homeostasis > ubiquitin-proteasome system > ubiquitin-fold protein deconjugation > ubiquitin deconjugation > UBP deubiquitinase activities > deubiquitinase (UBP12-13)

Organism: Brassica rapa
Source: MapMan bin assignment (PLAZA 5.0)

Genes assigned to this bin (6):
- BraA01t04154Z
- BraA02t04884Z
- BraA03t09640Z
- BraA03t12895Z
- BraA05t22544Z
- BraA10t45018Z

Identifier: 19.2.3.1.1.5
Parent bin: Protein homeostasis > ubiquitin-proteasome system > ubiquitin-fold protein deconjugation > ubiquitin deconjugation > UBP deubiquitinase activities
